Purine and Pyrimidine Biosynthesis in Actinomadura flavalba DSM 45200
Subsystem of EMBL GEMs Actinomadura flavalba DSM 45200, a genome-scale metabolic model of Actinomadura flavalba DSM 45200. It holds 20 reactions and 27 genes.
The model file names no subsystems; reactions are grouped by the subsystem or pathway that their identifiers have in BiGG, VMH, KEGG or MetaCyc, so a group may be only a fragment of its pathway.

- L-Aspartate + GTP + IMP → N6-(1,2-Dicarboxyethyl)-AMP + GDP + 2 H+ + Phosphate in the cytosol. Adenylosuccinate synthase (EC 6.3.4.4), encoded by WP_018654469.1.
- N6-(1,2-Dicarboxyethyl)-AMP ⇌ AMP + Fumarate in the cytosol. Adenylsuccinate lyase (EC 4.3.2.2), encoded by WP_018654455.1.
- (S)-2-[5-Amino-1-(5-phospho-D-ribosyl)imidazole-4-carboxamido]succinate ⇌ 5-Amino-1-(5-Phospho-D-ribosyl)imidazole-4-carboxamide + Fumarate in the cytosol. Adenylosuccinate lyase (EC 4.3.2.2), encoded by WP_018654455.1.
- 10-Formyltetrahydrofolate + 5-Amino-1-(5-Phospho-D-ribosyl)imidazole-4-carboxamide ⇌ 5-Formamido-1-(5-phospho-D-ribosyl)imidazole-4-carboxamide + 5,6,7,8-Tetrahydrofolate in the cytosol. Phosphoribosylaminoimidazolecarboxamide formyltransferase (EC 2.1.2.3), encoded by WP_018653606.1.
- H2O + IMP ⇌ 5-Formamido-1-(5-phospho-D-ribosyl)imidazole-4-carboxamide in the cytosol. IMP cyclohydrolase (EC 3.5.4.10), encoded by WP_018653606.1.
- 10-Formyltetrahydrofolate + N1-(5-Phospho-D-ribosyl)glycinamide ⇌ N2-Formyl-N1-(5-phospho-D-ribosyl)glycinamide + H+ + 5,6,7,8-Tetrahydrofolate in the cytosol. Phosphoribosylglycinamide formyltransferase (EC 2.1.2.2), encoded by WP_018653607.1.
- ATP + N2-Formyl-N1-(5-phospho-D-ribosyl)glycinamide + L-Glutamine + H2O → ADP + 2-(Formamido)-N1-(5-phospho-D-ribosyl)acetamidine + L-Glutamate + H+ + Phosphate in the cytosol. Phosphoribosylformylglycinamidine synthase (EC 6.3.5.3), encoded by WP_018657199.1 or (WP_018654548.1 and WP_018654549.1).
- ATP + 2-(Formamido)-N1-(5-phospho-D-ribosyl)acetamidine → ADP + 5-amino-1-(5-phospho-D-ribosyl)imidazole + 2 H+ + Phosphate in the cytosol. Phosphoribosylaminoimidazole synthase (EC 6.3.3.1), encoded by WP_018654561.1.
- L-Aspartate + Carbamoyl phosphate → N-Carbamoyl-L-aspartate + H+ + Phosphate in the cytosol. Aspartate carbamoyltransferase (EC 2.1.3.2), encoded by WP_018657348.1.
- (S)-Dihydroorotate + H2O ⇌ N-Carbamoyl-L-aspartate + H+ in the cytosol. Dihydroorotase (EC 3.5.2.3), encoded by WP_018657347.1.
- ATP + L-Glutamine + H2O + UTP → ADP + CTP + L-Glutamate + 2 H+ + Phosphate in the cytosol. CTP synthase (glutamine) (EC 6.3.4.2), encoded by WP_026314023.1.
- (S)-Dihydroorotate + Ubiquinone-8 → Orotate + Ubiquinol-8 in the cytosol. Dihydoorotic acid dehydrogenase (quinone8), encoded by WP_026313562.1.
- Orotidine 5'-phosphate + Diphosphate ⇌ Orotate + 5-Phospho-alpha-D-ribose 1-diphosphate in the cytosol. Orotate phosphoribosyltransferase (EC 2.4.2.10), encoded by WP_018654476.1.
- L-Glutamine + H2O + 5-Phospho-alpha-D-ribose 1-diphosphate → L-Glutamate + Diphosphate + 5-Phospho-beta-D-ribosylamine in the cytosol. Glutamine phosphoribosyldiphosphate amidotransferase (EC 2.4.2.14), encoded by WP_018657229.1 or WP_081639808.1.
- ATP + Glycine + 5-Phospho-beta-D-ribosylamine ⇌ ADP + N1-(5-Phospho-D-ribosyl)glycinamide + H+ + Phosphate in the cytosol. Phosphoribosylglycinamide synthase (EC 6.3.4.13), encoded by WP_018654457.1.
- (S)-Dihydroorotate + Menaquinone 8 → Menaquinol 8 + Orotate in the cytosol. Dihydroorotic acid (menaquinone-8), encoded by WP_026313562.1 or (WP_018657343.1 and WP_018657344.1).
- H2O + IMP + NAD+ → H+ + NADH + Xanthosine 5'-phosphate in the cytosol. IMP dehydrogenase (EC 1.1.1.205), encoded by WP_018657117.1 or WP_018657492.1 or WP_018657521.1 or WP_026313829.1 or (WP_018656107.1 and WP_018657521.1 and WP_026314085.1).
- ATP + L-Glutamine + H2O + Xanthosine 5'-phosphate → AMP + L-Glutamate + GMP + 2 H+ + Diphosphate in the cytosol. GMP synthase (EC 6.3.5.2), encoded by WP_033423903.1.
- H+ + Orotidine 5'-phosphate → CO2 + UMP in the cytosol. Orotidine-5'-phosphate decarboxylase (EC 4.1.1.23), encoded by WP_018657342.1.
- 5-amino-1-(5-phospho-D-ribosyl)imidazole-4-carboxylate + L-Aspartate + ATP → (S)-2-[5-Amino-1-(5-phospho-D-ribosyl)imidazole-4-carboxamido]succinate + ADP + H+ + Phosphate in the cytosol. Phosphoribosylaminoimidazolesuccinocarboxamide synthase (EC 6.3.2.6), encoded by WP_018656003.1.